Porphyrin metabolism - Glycocaulis alkaliphilus
KEGG pathway gak00860
Organism: Glycocaulis alkaliphilus (Prokaryotes > Bacteria > Alphaproteobacteria > Glycocaulis)
Derived from the reference map by orthology, which does not show that the pathway is active here.
Only part of this genome's gene assignments is listed here.
Class: Metabolism > Metabolism of cofactors and vitamins

Porphyrins are a group of chemical compounds with the backbone ring structure consisting of four linked pyrrole units. Metal complexes of porphyrins, as well as those of corrinoids with the one-carbon shorter ring structure, play important biological roles. They include iron-containing heme, magnesium-containing chlorophyll, nickel-containing coenzyme F430 and cobalt-containing cobamide (such as vitamin B12 coenzyme) as shown in this map.

Heme biosynthesis, plants and bacteria, glutamate => heme (module M00121, partly present):
1. L-Glutamate => L-Glutamyl-tRNA(Glu). tRNA(Glu) + L-Glutamate + ATP <=> L-Glutamyl-tRNA(Glu) + Diphosphate + AMP (R05578, EC 6.1.1.17). Catalysed by glutamyl-tRNA synthetase: X907_1483, X907_1760.
2. L-Glutamyl-tRNA(Glu) => (S)-4-Amino-5-oxopentanoate. Reaction R04109.
3. (S)-4-Amino-5-oxopentanoate => 5-Aminolevulinate. Reaction R02272.
4. 5-Aminolevulinate => Porphobilinogen. 2 5-Aminolevulinate <=> Porphobilinogen + 2 H2O (R00036, EC 4.2.1.24). Catalysed by porphobilinogen synthase: X907_1677.
5. Porphobilinogen => Hydroxymethylbilane. 4 Porphobilinogen + H2O <=> Hydroxymethylbilane + 4 Ammonia (R00084, EC 2.5.1.61). Catalysed by hydroxymethylbilane synthase: X907_2883.
6. Hydroxymethylbilane => Uroporphyrinogen III. Hydroxymethylbilane <=> Uroporphyrinogen III + H2O (R03165, EC 4.2.1.75). Catalysed by uroporphyrinogen-III synthase: X907_2882.
7. Uroporphyrinogen III => Coproporphyrinogen III. Uroporphyrinogen III <=> Coproporphyrinogen III + 4 CO2 (R03197, EC 4.1.1.37). Catalysed by uroporphyrinogen decarboxylase: X907_0070.
8. Coproporphyrinogen III => Protoporphyrinogen IX. Coproporphyrinogen III + Oxygen <=> Protoporphyrinogen IX + 2 CO2 + 2 H2O (R03220, EC 1.3.3.3). Catalysed by coproporphyrinogen III oxidase: X907_0413.
9. Protoporphyrinogen IX => Protoporphyrin. Reaction R03222 or R09489 or R12605.
10. Protoporphyrin => Heme. Protoporphyrin + Fe2+ <=> Heme + 2 H+ (R00310, EC 4.98.1.1). Catalysed by protoporphyrin/coproporphyrin ferrochelatase: X907_0071.

Siroheme biosynthesis, glutamyl-tRNA => siroheme (module M00846, partly present):
1. L-Glutamyl-tRNA(Glu) => (S)-4-Amino-5-oxopentanoate. Reaction R04109.
2. (S)-4-Amino-5-oxopentanoate => 5-Aminolevulinate. Reaction R02272.
3. 5-Aminolevulinate => Porphobilinogen. Reaction R00036 (X907_1677), as in step 4 of module M00121.
4. Porphobilinogen => Hydroxymethylbilane. Reaction R00084 (X907_2883), as in step 5 of module M00121.
5. Hydroxymethylbilane => Uroporphyrinogen III. Reaction R03165 (X907_2882), as in step 6 of module M00121.
6. Uroporphyrinogen III => Precorrin 2. 2 S-Adenosyl-L-methionine + Uroporphyrinogen III <=> 2 S-Adenosyl-L-homocysteine + Precorrin 2 (R03194, EC 2.1.1.107). Catalysed by uroporphyrin-III C-methyltransferase / precorrin-2 dehydrogenase / sirohydrochlorin ferrochelatase: X907_1910.
7. Precorrin 2 => Sirohydrochlorin. Precorrin 2 + NAD+ <=> Sirohydrochlorin + NADH + H+ (R03947, EC 1.3.1.76). Catalysed by uroporphyrin-III C-methyltransferase / precorrin-2 dehydrogenase / sirohydrochlorin ferrochelatase: X907_1910.
8. Sirohydrochlorin => Siroheme. Siroheme + 2 H+ <=> Fe2+ + Sirohydrochlorin (R02864, EC 4.99.1.4). Catalysed by uroporphyrin-III C-methyltransferase / precorrin-2 dehydrogenase / sirohydrochlorin ferrochelatase: X907_1910.

Further reactions:
* Hydrogenobyrinate a,c diamide => Cob(II)yrinate a,c diamide. Hydrogenobyrinate a,c diamide + Cobalt ion + ATP + H2O <=> Cob(II)yrinate a,c diamide + Orthophosphate + ADP + H+ (R05227, EC 6.6.1.2). Catalysed by cobaltochelatase CobN: X907_1056; cobaltochelatase CobS: X907_0029; cobaltochelatase CobT: X907_0034.
* Cob(II)yrinate a,c diamide => Adenosyl cobyrinate a,c diamide. 2 ATP + 2 Cob(II)yrinate a,c diamide + [Reduced NADPH---hemoprotein reductase] <=> 2 Triphosphate + 2 Adenosyl cobyrinate a,c diamide + [Oxidized NADPH---hemoprotein reductase] (R12184, EC 2.5.1.17). Catalysed by cob(I)alamin adenosyltransferase: X907_0394.
* Coproporphyrin III => Fe-coproporphyrin III. Fe-coproporphyrin III + 2 H+ <=> Coproporphyrin III + Fe2+ (R11329, EC 4.99.1.9). Catalysed by protoporphyrin/coproporphyrin ferrochelatase: X907_0071.
* Glycine => 5-Aminolevulinate. Succinyl-CoA + Glycine <=> 5-Aminolevulinate + CoA + CO2 (R00830, EC 2.3.1.37). Catalysed by 5-aminolevulinate synthase: X907_1671.
* Cob(I)yrinate a,c diamide => Adenosyl cobyrinate a,c diamide. Cob(I)yrinate a,c diamide + ATP <=> Adenosyl cobyrinate a,c diamide + Triphosphate (R05220, EC 2.5.1.17). Catalysed by cob(I)alamin adenosyltransferase: X907_0394.
* Uroporphyrinogen I => Coproporphyrinogen I. Uroporphyrinogen I <=> Coproporphyrinogen I + 4 CO2 (R04972, EC 4.1.1.37). Catalysed by uroporphyrinogen decarboxylase: X907_0070.
* Fe2+ => Fe3+. Oxygen + 4 Fe2+ + 4 H+ <=> 4 Fe3+ + 2 H2O (R00078, EC 1.16.3.1). Catalysed by bacterioferritin: X907_2763.
* Heme => Heme O. Heme + H2O + trans,trans-Farnesyl diphosphate <=> Heme O + Diphosphate (R07411, EC 2.5.1.141). Catalysed by heme o synthase: X907_0989.
* Heme O => Heme A. Heme O + H2O + 2 Acceptor <=> Heme A + 2 Reduced acceptor (R07412, EC 1.17.99.9). Catalysed by heme a synthase: X907_1825.
* Cob(I)alamin => Cobamide coenzyme. ATP + Cob(I)alamin <=> Triphosphate + Cobamide coenzyme (R01492, EC 2.5.1.17). Catalysed by cob(I)alamin adenosyltransferase: X907_0394.
* Cobinamide => Adenosyl cobinamide. ATP + Cobinamide <=> Triphosphate + Adenosyl cobinamide (R07268, EC 2.5.1.17). Catalysed by cob(I)alamin adenosyltransferase: X907_0394.
